Organism: Bacteroides faecichinchillae. Proteins placed by automatic annotation (unreviewed entries).

Sub-pathway: IMP from 5-formamido-1-(5-phospho-D-ribosyl)imidazole-4-carboxamide
Step 1 of 1: IMP cyclohydrolase (EC 3.5.4.10); phosphoribosylaminoimidazolecarboxamide formyltransferase (EC 2.1.2.3). Genes: purH (SAMN05444349_103188, A0A1M4UKE3)
  IMP + H2O = 5-formamido-1-(5-phospho-D-ribosyl)imidazole-4-carboxamide [RHEA:18445]
  (6R)-10-formyltetrahydrofolate + 5-amino-1-(5-phospho-beta-D-ribosyl)imidazole-4-carboxamide = 5-formamido-1-(5-phospho-D-ribosyl)imidazole-4-carboxamide + (6S)-5,6,7,8-tetrahydrofolate [RHEA:22192]

Sub-pathway: N(1)-(5-phospho-D-ribosyl)glycinamide from 5-phospho-alpha-D-ribose 1-diphosphate
Step 1 of 2: amidophosphoribosyltransferase (EC 2.4.2.14). Genes: SAMN05444349_105111 (A0A1M4VTL0)
  5-phospho-beta-D-ribosylamine + L-glutamate + diphosphate = 5-phospho-alpha-D-ribose 1-diphosphate + L-glutamine + H2O [RHEA:14905]
Step 2 of 2: phosphoribosylamine--glycine ligase (EC 6.3.4.13). Genes: purD (SAMN05444349_12815, A0A1M5DCH9)
  5-phospho-beta-D-ribosylamine + glycine + ATP = N(1)-(5-phospho-beta-D-ribosyl)glycinamide + ADP + phosphate + H(+) [RHEA:17453]

Sub-pathway: N(2)-formyl-N(1)-(5-phospho-D-ribosyl)glycinamide from N(1)-(5-phospho-D-ribosyl)glycinamide (10-formyl THF route)
Step 1 of 1: phosphoribosylglycinamide formyltransferase 1 (EC 2.1.2.2). Genes: purN (SAMN05444349_11316, A0A1M4ZMS8)
  N(1)-(5-phospho-beta-D-ribosyl)glycinamide + (6R)-10-formyltetrahydrofolate = N(2)-formyl-N(1)-(5-phospho-beta-D-ribosyl)glycinamide + (6S)-5,6,7,8-tetrahydrofolate + H(+) [RHEA:15053]

Sub-pathway: N(2)-formyl-N(1)-(5-phospho-D-ribosyl)glycinamide from N(1)-(5-phospho-D-ribosyl)glycinamide (formate route)
Step 1 of 1: phosphoribosylglycinamide formyltransferase 2 (EC 6.3.1.21). Genes: purT (SAMN05444349_101214, A0A1M4SQ92)
  N(1)-(5-phospho-beta-D-ribosyl)glycinamide + formate + ATP = N(2)-formyl-N(1)-(5-phospho-beta-D-ribosyl)glycinamide + ADP + phosphate + H(+) [RHEA:24829]

Sub-pathway: 5-amino-1-(5-phospho-D-ribosyl)imidazole from N(2)-formyl-N(1)-(5-phospho-D-ribosyl)glycinamide
Step 1 of 2: phosphoribosylformylglycinamidine synthase (EC 6.3.5.3). Genes: purL (SAMN05444349_11537, A0A1M5AF72)
  N(2)-formyl-N(1)-(5-phospho-beta-D-ribosyl)glycinamide + L-glutamine + ATP + H2O = 2-formamido-N(1)-(5-O-phospho-beta-D-ribosyl)acetamidine + L-glutamate + ADP + phosphate + H(+) [RHEA:17129]
Step 2 of 2: phosphoribosylformylglycinamidine cyclo-ligase (EC 6.3.3.1). Genes: SAMN05444349_108126 (A0A1M4XMM1)
  2-formamido-N(1)-(5-O-phospho-beta-D-ribosyl)acetamidine + ATP = 5-amino-1-(5-phospho-beta-D-ribosyl)imidazole + ADP + phosphate + H(+) [RHEA:23032]

Sub-pathway: 5-amino-1-(5-phospho-D-ribosyl)imidazole-4-carboxylate from 5-amino-1-(5-phospho-D-ribosyl)imidazole (N5-CAIR route)
Step 2 of 2: 5-(carboxyamino)imidazole ribonucleotide mutase (EC 5.4.99.18). Genes: purE (SAMN05444349_1235, A0A1M5C8N5)
  5-carboxyamino-1-(5-phospho-D-ribosyl)imidazole + H(+) = 5-amino-1-(5-phospho-D-ribosyl)imidazole-4-carboxylate [RHEA:13193]

Sub-pathway: 5-amino-1-(5-phospho-D-ribosyl)imidazole-4-carboxamide from 5-amino-1-(5-phospho-D-ribosyl)imidazole-4-carboxylate
Step 1 of 2: phosphoribosylaminoimidazolesuccinocarboxamide synthase (EC 6.3.2.6). Genes: purC (SAMN05444349_108120, A0A1M4XM64)
  5-amino-1-(5-phospho-D-ribosyl)imidazole-4-carboxylate + L-aspartate + ATP = (2S)-2-[5-amino-1-(5-phospho-beta-D-ribosyl)imidazole-4-carboxamido]succinate + ADP + phosphate + 2 H(+) [RHEA:22628]
Step 2 of 2: adenylosuccinate lyase (EC 4.3.2.2). Genes: SAMN05444349_11680 (A0A1M5AVK2)
  (2S)-2-[5-amino-1-(5-phospho-beta-D-ribosyl)imidazole-4-carboxamido]succinate = 5-amino-1-(5-phospho-beta-D-ribosyl)imidazole-4-carboxamide + fumarate [RHEA:23920]
  N(6)-(1,2-dicarboxyethyl)-AMP = fumarate + AMP [RHEA:16853]

Sub-pathway: formate from 10-formyl-5,6,7,8-tetrahydrofolate
Step 1 of 1: formyltetrahydrofolate deformylase (EC 3.5.1.10). Genes: purU (SAMN05444349_13927, A0A1M5EXW1)
  (6R)-10-formyltetrahydrofolate + H2O = (6S)-5,6,7,8-tetrahydrofolate + formate + H(+) [RHEA:19833]

Pathway: IMP biosynthesis via de novo pathway (purine metabolism) in Bacteroides faecichinchillae.
